DUMP biosynthesis in Thioclava pacifica DSM 10166

Class: Pyrimidine metabolism. Proteins placed by automatic annotation (unreviewed entries).

Sub-pathway: dUMP from dCTP (dUTP route)
Step 2 of 2: dUTP diphosphatase (EC 3.6.1.23). Genes: dut (TP2_08395, A0A074J9P1)
  dUTP + H2O = dUMP + diphosphate + H(+) [RHEA:10248]
